MapMan bin: Solute transport > carrier-mediated transport > VIT family > iron cation transporter (VTL)
Species: Olea europaea
Database: MapMan bin assignment (PLAZA 5.0)
Identifier: 24.2.12.3
Parent bin: Solute transport > carrier-mediated transport > VIT family

Genes assigned to this bin (10):
- Oeu000223.1
- Oeu000225.1
- Oeu000226.1
- Oeu000656.1
- Oeu000658.1
- Oeu014491.1
- Oeu018397.1
- Oeu025469.1
- Oeu040316.1
- Oeu051265.1
